MapMan bin: RNA biosynthesis > transcriptional regulation > transcription factor (S1Fa)
Species: Olea europaea
Database: MapMan bin assignment (PLAZA 5.0)
Identifier: 15.5.31
Parent bin: RNA biosynthesis > transcriptional regulation

Genes assigned to this bin (2):
- Oeu014968.1
- Oeu060097.1
